One subsystem of Photobacterium_phosphoreum_S39_bc34__testmultiplegenomes.RAST.fbamodel (TheMEMOLab/SalmonMicrobialGenomeAtlas_SMGA), a genome-scale metabolic model of Photobacterium phosphoreum: 14 reactions and 13 genes.
The model file names no subsystems; reactions are grouped by the subsystem or pathway that their identifiers have in BiGG, VMH, KEGG or MetaCyc, so a group may be only a fragment of its pathway.

1. 5 6 7 8 tetrahydrobiopterin NAD plus oxidoreductase, EC 1.5.1.34, 1.6.99.7
   NADH + H+ + Dihydrobiopterin ⇌ NAD + Tetrahydrobiopterin  (cytosol_0)
   Genes: Photobacterium_phosphoreum_S39_bc34__testmultiplegenomes.RAST.CDS.3738 or Photobacterium_phosphoreum_S39_bc34__testmultiplegenomes.RAST.CDS.3434

2. 5 6 7 8 tetrahydrobiopterin NADP plus oxidoreductase, EC 1.5.1.34
   NADPH + H+ + Dihydrobiopterin ⇌ NADP + Tetrahydrobiopterin  (cytosol_0)
   Genes: Photobacterium_phosphoreum_S39_bc34__testmultiplegenomes.RAST.CDS.3434 or Photobacterium_phosphoreum_S39_bc34__testmultiplegenomes.RAST.CDS.3738

3. chorismate:L-glutamine aminotransferase, EC 2.6.1.85
   L-Glutamine + Chorismate ⇌ L-Glutamate + ADC  (cytosol_0)
   Genes: Photobacterium_phosphoreum_S39_bc34__testmultiplegenomes.RAST.CDS.2070 or Photobacterium_phosphoreum_S39_bc34__testmultiplegenomes.RAST.CDS.770

4. 7,8-dihydropteroate:L-glutamate ligase (ADP-forming), EC 6.3.2.12, 6.3.2.17
   ATP + L-Glutamate + Dihydropteroate → ADP + Phosphate + H+ + Dihydrofolate  (cytosol_0)
   Genes: Photobacterium_phosphoreum_S39_bc34__testmultiplegenomes.RAST.CDS.2653 and Photobacterium_phosphoreum_S39_bc34__testmultiplegenomes.RAST.CDS.2653

5. 4-amino-4-deoxychorismate pyruvate-lyase, EC 4.1.3.38
   ADC → Pyruvate + H+ + ABEE  (cytosol_0)
   Genes: Photobacterium_phosphoreum_S39_bc34__testmultiplegenomes.RAST.CDS.2836

6. 2 amino 4 hydroxy 6 hydroxymethyl 7 8 dihydropteridine diphosphate 4 aminobenzoate 2 amino 4 hydroxydihydropteridine 6 methenyltransferase, EC 2.5.1.15
   ABEE + 2-Amino-4-hydroxy-6-hydroxymethyl-7-8-dihydropteridinediphosphate → PPi + H+ + Dihydropteroate  (cytosol_0)
   Genes: Photobacterium_phosphoreum_S39_bc34__testmultiplegenomes.RAST.CDS.1368 or (Photobacterium_phosphoreum_S39_bc34__testmultiplegenomes.RAST.CDS.2249 or Photobacterium_phosphoreum_S39_bc34__testmultiplegenomes.RAST.CDS.1511)

7. 2 amino 4 hydroxy 6 hydroxymethyl 7 8 dihydropteridine 4 aminobenzoate 2 amino 4 hydroxydihydropteridine 6 methenyltransferase, EC 2.5.1.15
   ABEE + 6-hydroxymethyl dihydropterin ⇌ H2O + Dihydropteroate  (cytosol_0)
   Genes: Photobacterium_phosphoreum_S39_bc34__testmultiplegenomes.RAST.CDS.1368 or (Photobacterium_phosphoreum_S39_bc34__testmultiplegenomes.RAST.CDS.1511 or Photobacterium_phosphoreum_S39_bc34__testmultiplegenomes.RAST.CDS.2249)

8. GTP 8 9 hydrolase, EC 3.5.4.16
   H2O + GTP → Formamidopyrimidine nucleoside triphosphate  (cytosol_0)
   Genes: Photobacterium_phosphoreum_S39_bc34__testmultiplegenomes.RAST.CDS.487

9. formamidopyrimidine nucleoside triphosphate amidohydrolase, EC 3.5.4.16
   H2O + Formamidopyrimidine nucleoside triphosphate ⇌ Formate + H+ + 2,5-Diaminopyrimidine nucleoside triphosphate  (cytosol_0)
   Genes: Photobacterium_phosphoreum_S39_bc34__testmultiplegenomes.RAST.CDS.487

10. 2 5 Diaminopyrimidine nucleoside triphosphate mutase, EC 3.5.4.16
   2,5-Diaminopyrimidine nucleoside triphosphate ⇌ 2,5-Diamino-6-(5'-triphosphoryl-3',4'-trihydroxy-2'-oxopentyl)- amino-4-oxopyrimidine  (cytosol_0)
   Genes: Photobacterium_phosphoreum_S39_bc34__testmultiplegenomes.RAST.CDS.487

11. 2 Amino 4 hydroxy 6 erythro 1 2 3 trihydroxypropyl dihydropteridine triphosphate hydrolase, EC 3.5.4.16
   2,5-Diamino-6-(5'-triphosphoryl-3',4'-trihydroxy-2'-oxopentyl)- amino-4-oxopyrimidine → H2O + 7,8-Dihydroneopterin 3'-triphosphate  (cytosol_0)
   Genes: Photobacterium_phosphoreum_S39_bc34__testmultiplegenomes.RAST.CDS.959 or Photobacterium_phosphoreum_S39_bc34__testmultiplegenomes.RAST.CDS.487

12. 2 Amino 4 hydroxy 6 erythro 1 2 3 trihydroxypropyl dihydropteridine triphosphate phosphohydrolase alkaline optimum, EC 3.1.3.1
   3 H2O + 7,8-Dihydroneopterin 3'-triphosphate → 3 Phosphate + 3 H+ + Dihydroneopterin  (cytosol_0)
   Genes: Photobacterium_phosphoreum_S39_bc34__testmultiplegenomes.RAST.CDS.663

13. 2 amino 4 hydroxy 6 D erythro 1 2 3 trihydroxypropyl 7 8 dihydropteridine glycolaldehyde lyase, EC 4.1.2.25
   Dihydroneopterin ⇌ Glycolaldehyde + 6-hydroxymethyl dihydropterin  (cytosol_0)
   Genes: Photobacterium_phosphoreum_S39_bc34__testmultiplegenomes.RAST.CDS.1512

14. ATP 2 amino 4 hydroxy 6 hydroxymethyl 7 8 dihydropteridine 6 pyrophosphotransferase, EC 2.7.6.3
   ATP + 6-hydroxymethyl dihydropterin → AMP + H+ + 2-Amino-4-hydroxy-6-hydroxymethyl-7-8-dihydropteridinediphosphate  (cytosol_0)
   Genes: Photobacterium_phosphoreum_S39_bc34__testmultiplegenomes.RAST.CDS.2249 or Photobacterium_phosphoreum_S39_bc34__testmultiplegenomes.RAST.CDS.1511

Genes: Photobacterium_phosphoreum_S39_bc34__testmultiplegenomes.RAST.CDS.1368, Photobacterium_phosphoreum_S39_bc34__testmultiplegenomes.RAST.CDS.2249, Photobacterium_phosphoreum_S39_bc34__testmultiplegenomes.RAST.CDS.1511, Photobacterium_phosphoreum_S39_bc34__testmultiplegenomes.RAST.CDS.1512, Photobacterium_phosphoreum_S39_bc34__testmultiplegenomes.RAST.CDS.959, Photobacterium_phosphoreum_S39_bc34__testmultiplegenomes.RAST.CDS.487, Photobacterium_phosphoreum_S39_bc34__testmultiplegenomes.RAST.CDS.663, Photobacterium_phosphoreum_S39_bc34__testmultiplegenomes.RAST.CDS.3738, Photobacterium_phosphoreum_S39_bc34__testmultiplegenomes.RAST.CDS.3434, Photobacterium_phosphoreum_S39_bc34__testmultiplegenomes.RAST.CDS.2836, Photobacterium_phosphoreum_S39_bc34__testmultiplegenomes.RAST.CDS.2070, Photobacterium_phosphoreum_S39_bc34__testmultiplegenomes.RAST.CDS.770, Photobacterium_phosphoreum_S39_bc34__testmultiplegenomes.RAST.CDS.2653

Subsystem: Folate biosynthesis